Organism: Kribbella steppae. Proteins placed by automatic annotation (unreviewed entries).

Sub-pathway: protein N(6)-(lipoyl)lysine from octanoyl-[acyl-carrier-protein]
Step 1 of 2: lipoyl(octanoyl) transferase (EC 2.3.1.181). Genes: lipB (EV652_11749, A0A4R2H0H5), lipB (EV652_101288, A0A4R2HXM3)
  octanoyl-[ACP] + L-lysyl-[protein] = N(6)-octanoyl-L-lysyl-[protein] + holo-[ACP] + H(+) [RHEA:17665]
Step 2 of 2: lipoyl synthase (EC 2.8.1.8). Genes: lipA (EV652_101299, A0A4R2HWF7)
  [[Fe-S] cluster scaffold protein carrying a second [4Fe-4S](2+) cluster] + N(6)-octanoyl-L-lysyl-[protein] + 2 oxidized [2Fe-2S]-[ferredoxin] + 2 S-adenosyl-L-methionine + 4 H(+) = [[Fe-S] cluster scaffold protein] + N(6)-[(R)-dihydrolipoyl]-L-lysyl-[protein] + 4 Fe(3+) + 2 hydrogen sulfide + 2 5'-deoxyadenosine + 2 L-methionine + 2 reduced [2Fe-2S]-[ferredoxin] [RHEA:16585]

Pathway: protein lipoylation via endogenous pathway (protein modification) in Kribbella steppae.
